A KEGG organism pathway
Organism: Rissa tridactyla (black-legged kittiwake) (Eukaryotes > Animals > Birds > other Neoaves)
Derived from the reference map by orthology, which does not show that the pathway is active here.

Reaction sequence 1:
1) Uracil <=> 5,6-Dihydrouracil. 5,6-Dihydrouracil + NADP+ <=> Uracil + NADPH + H+ (R00978, EC 1.3.1.2). Catalysed by dihydropyrimidine dehydrogenase (NADP+): DPYD (128913859).
2) 5,6-Dihydrouracil <=> 3-Ureidopropionate. 5,6-Dihydrouracil + H2O <=> 3-Ureidopropionate (R02269, EC 3.5.2.2). Catalysed by dihydropyrimidinase: DPYS (128906023).
3) 3-Ureidopropionate <=> beta-Alanine. 3-Ureidopropionate + H2O <=> beta-Alanine + CO2 + Ammonia (R00905, EC 3.5.1.6). Catalysed by beta-ureidopropionase: UPB1 (128917012).
4) New starting compound: Thymine => (R)-5,6-Dihydrothymine. (R)-5,6-Dihydrothymine + NADP+ <=> Thymine + NADPH + H+ (R01415, EC 1.3.1.2). Catalysed by dihydropyrimidine dehydrogenase (NADP+): DPYD.
5) (R)-5,6-Dihydrothymine => (R)-3-Ureidoisobutyrate. (R)-5,6-Dihydrothymine + H2O <=> (R)-3-Ureidoisobutyrate (R03055, EC 3.5.2.2). Catalysed by dihydropyrimidinase: DPYS.
6) (R)-3-Ureidoisobutyrate => (R)-3-Amino-2-methylpropanoate. (R)-3-Ureidoisobutyrate + H2O <=> (R)-3-Amino-2-methylpropanoate + CO2 + Ammonia (R04666, EC 3.5.1.6). Catalysed by beta-ureidopropionase: UPB1.

Reaction sequence 2 (genes listed for only part of it):
1) Propanoyl-CoA <=> Propenoyl-CoA. Electron-transferring flavoprotein + Propanoyl-CoA <=> Reduced electron-transferring flavoprotein + Propenoyl-CoA (R04432, EC 1.3.8.1). Catalysed by butyryl-CoA dehydrogenase: ACADS (128917300). Alternatively: Propanoyl-CoA + Oxygen <=> Propenoyl-CoA + Hydrogen peroxide (R12356, EC 1.3.3.6). Catalysed by acyl-CoA oxidase: ACOX3 (128910030), ACOX1 (128917791).
2) Propenoyl-CoA <=> 3-Hydroxypropionyl-CoA. 3-Hydroxypropionyl-CoA <=> Propenoyl-CoA + H2O (R03045, EC 4.2.1.17). Catalysed by enoyl-CoA hydratase: ECHS1 (128910994); enoyl-CoA hydratase / 3-hydroxyacyl-CoA dehydrogenase / 3,2-trans-enoyl-CoA isomerase: EHHADH (128911683); enoyl-CoA hydratase / long-chain 3-hydroxyacyl-CoA dehydrogenase: HADHA (128906713).
3) 3-Hydroxypropionyl-CoA <=> 3-Hydroxypropanoate. 3-Hydroxypropanoate + CoA <=> 3-Hydroxypropionyl-CoA + H2O (R03158, EC 3.1.2.4). Catalysed by 3-hydroxyisobutyryl-CoA hydrolase: HIBCH (128913186).
4) 3-Hydroxypropanoate <=> 3-Oxopropanoate. Reaction R01608. No gene is listed for this step.
5) 3-Oxopropanoate => Acetyl-CoA. 3-Oxopropanoate + CoA + NAD+ <=> Acetyl-CoA + CO2 + NADH + H+ (R00705, EC 1.2.1.18, 1.2.1.27). Catalysed by malonate-semialdehyde dehydrogenase (acetylating) / methylmalonate-semialdehyde dehydrogenase: ALDH6A1 (128909683). Alternatively: 3-Oxopropanoate + CoA + NADP+ <=> Acetyl-CoA + CO2 + NADPH + H+ (R00706, EC 1.2.1.18). Catalysed by malonate-semialdehyde dehydrogenase (acetylating) / methylmalonate-semialdehyde dehydrogenase: ALDH6A1.

Further reactions:
* beta-Alanine <=> 3-Oxopropanoate. beta-Alanine + 2-Oxoglutarate <=> 3-Oxopropanoate + L-Glutamate (R00908, EC 2.6.1.19). Catalysed by 4-aminobutyrate aminotransferase / (S)-3-amino-2-methylpropionate transaminase: ABAT (128914302).
* beta-Alanine <=> beta-Alanyl-L-lysine. ATP + L-Lysine + beta-Alanine <=> ADP + Orthophosphate + beta-Alanyl-L-lysine (R00910, EC 6.3.2.11). Catalysed by carnosine synthase: CARNS1 (128909665).
* beta-Alanine => beta-Alanyl-L-arginine. ATP + L-Arginine + beta-Alanine <=> ADP + Orthophosphate + beta-Alanyl-L-arginine (R00912, EC 6.3.2.11). Catalysed by carnosine synthase: CARNS1.
* beta-Alanine => Carnosine. ATP + L-Histidine + beta-Alanine <=> ADP + Orthophosphate + Carnosine (R01164, EC 6.3.2.11). Catalysed by carnosine synthase: CARNS1.
* Carnosine => beta-Alanine + L-Histidine. Carnosine + H2O <=> beta-Alanine + L-Histidine (R01166, EC 3.4.13.18, 3.4.13.20). Catalysed by beta-Ala-His dipeptidase: CNDP1 (128905841); cytosolic nonspecific dipeptidase: CNDP2 (128906115).
* beta-Alanine => beta-Alanyl-N(pi)-methyl-L-histidine. ATP + N(pi)-Methyl-L-histidine + beta-Alanine <=> ADP + Orthophosphate + beta-Alanyl-N(pi)-methyl-L-histidine (R03286, EC 6.3.2.11). Catalysed by carnosine synthase: CARNS1.
* beta-Alanyl-N(pi)-methyl-L-histidine => beta-Alanine. beta-Alanyl-N(pi)-methyl-L-histidine + H2O <=> beta-Alanine + N(pi)-Methyl-L-histidine (R03288, EC 3.4.13.20). Catalysed by beta-Ala-His dipeptidase: CNDP1.
* L-Aspartate => beta-Alanine. L-Aspartate <=> beta-Alanine + CO2 (R00489, EC 4.1.1.11, 4.1.1.15). Catalysed by glutamate decarboxylase: 128905089, GAD2 (128905436), GAD1 (128912993); sulfinoalanine decarboxylase / aspartate 1-decarboxylase: GADL1 (128906126).
* Malonyl-CoA => Acetyl-CoA. Malonyl-CoA <=> Acetyl-CoA + CO2 (R00233, EC 4.1.1.9). Catalysed by malonyl-CoA decarboxylase: MLYCD (128909010).
* Spermine => Spermidine + 3-Aminopropanal. Spermine + Oxygen + H2O <=> Spermidine + 3-Aminopropanal + Hydrogen peroxide (R09076, EC 1.5.3.16). Catalysed by spermine oxidase: SMOX (128909967).
* 3-Aminopropanal => beta-Alanine. 3-Aminopropanal + NAD+ + H2O <=> beta-Alanine + NADH + H+ (R00904, EC 1.2.1.3). Catalysed by aldehyde dehydrogenase (NAD+): 128912364, 128912365, ALDH2 (128916890); aldehyde dehydrogenase family 9 member A1: ALDH9A1 (128913600); aldehyde dehydrogenase family 7 member A1: ALDH7A1 (128902774).
* 4-Aminobutyraldehyde => 4-Aminobutanoate. 4-Aminobutyraldehyde + NAD+ + H2O <=> 4-Aminobutanoate + NADH + H+ (R02549, EC 1.2.1.3). Catalysed by aldehyde dehydrogenase (NAD+): 128912364, 128912365, ALDH2; aldehyde dehydrogenase family 9 member A1: ALDH9A1; aldehyde dehydrogenase family 7 member A1: ALDH7A1.
* 1,3-Diaminopropane => 3-Aminopropanal. 1,3-Diaminopropane + Oxygen + H2O <=> 3-Aminopropanal + Ammonia + Hydrogen peroxide (R03139, EC 1.4.3.21). Catalysed by primary-amine oxidase: 128919185, 128919186, 128919188.

The pathway described above: beta-Alanine metabolism - Rissa tridactyla (black-legged kittiwake)
KEGG pathway rtd00410
Class: Metabolism > Metabolism of other amino acids

Modules complete in this genome:
* Pyrimidine degradation, uracil => beta-alanine, thymine => 3-aminoisobutanoate (M00046)
